KBase model GCF_000166095.1: Methane metabolism
Organism: Methanothermus fervidus DSM 2088
14 reactions and 23 genes.
The model file names no subsystems; reactions are grouped by the subsystem or pathway that their identifiers have in BiGG, VMH, KEGG or MetaCyc, so a group may be only a fragment of its pathway.

1. D-Fructose-1,6-bisphosphate 1-phosphohydrolase, EC 3.1.3.11
   H2O + D-fructose-1,6-bisphosphate <=> Phosphate + D-fructose-6-phosphate  (cytosol)
   Genes: fbp [MFER_RS03810]
   KEGG R00762

2. D-arabino-hex-3-ulose-6-phosphate isomerase, EC 5.3.1.27
   D-arabino-6-Phospho-hex-3-ulose <=> D-fructose-6-phosphate  (cytosol)
   Genes: hxlB [MFER_RS06135] and hxlB [MFER_RS05945]
   KEGG R05339

3. (2R)-O-phospho-3-sulfolactate sulfo-lyase, EC 4.4.1.19
   Phosphoenolpyruvate + Sulfite => (2R)-Phosphosulfolactate  (cytosol)
   Genes: comA [MFER_RS05400]
   KEGG R07476

4. D-fructose-1,6-bisphosphate D-glyceraldehyde-3-phosphate-lyase (glycerone-phosphate-forming), EC 4.1.2.13
   D-fructose-1,6-bisphosphate => Glycerone-phosphate + Glyceraldehyde3-phosphate  (cytosol)
   KEGG R01068

5. 5,10-Methylenetetrahydromethanopterin:coenzyme-F420 oxidoreductase, EC 1.5.98.2, 1.5.99.11
   Reduced coenzyme F420 + 5,10-Methylenetetrahydromethanopterin <=> Coenzyme F420 + 5-Methyl-H4MPT  (cytosol)
   Genes: mer [MFER_RS01400]
   KEGG R04464

6. Hydrogen:Coenzyme F420 oxidoreductase, EC 1.12.98.1
   Coenzyme F420 + H2 <=> Reduced coenzyme F420  (cytosol)
   Genes: frhB [MFER_RS05260] or frhG [MFER_RS05255] or frhA [MFER_RS05245]
   KEGG R03025

7. 5,10-Methylenetetrahydromethanopterin:coenzyme-F420 oxidoreductase, EC 1.12.98.2, 1.5.98.1, 1.5.99.9
   H+ + Coenzyme F420 + 5,10-Methylenetetrahydromethanopterin <=> Reduced coenzyme F420 + 5,10-Methenyltetrahydromethanopterin  (cytosol)
   Genes: MFER_RS04135
   KEGG R04456

8. 5,10-Methenyltetrahydromethanopterin 10-hydrolase (decyclizing), EC 3.5.4.27
   H2O + 5,10-Methenyltetrahydromethanopterin <=> H+ + 5-Formyl-H4MPT  (cytosol)
   Genes: mch [MFER_RS01300]
   KEGG R03464

9. Formylmethanofuran:5,6,7,8-tetrahydromethanopterin 5-formyltransferase, EC 2.3.1.101
   Methanofuran + 5-Formyl-H4MPT => H+ + Formylmethanofuran + H4MPT  (cytosol)
   Genes: fhcD [MFER_RS02715] and MFER_RS05620
   KEGG R03390

10. 5-Methyl-5,6,7,8-tetrahydromethanopterin:2-mercaptoethanesulfonate 2-methyltransferas, EC 2.1.1.86
   CoM + 5-Methyl-H4MPT <=> H4MPT + Methyl CoM  (cytosol)
   Genes: mtrG [MFER_RS03945] or mtrE [MFER_RS03975] or mtrA [MFER_RS03955] or mtrH [MFER_RS03940] or mtrD [MFER_RS03970] or mtrC [MFER_RS03965]
   KEGG R04347

11. 2-(Methylthio)ethanesulfonate:N-(7-thioheptanoyl)-3-O-phosphothreonine S-(2-sulfoethyl)thiotransferase, EC 2.8.4.1
   Methyl CoM + HTP <=> H+ + Methane + CoM-S-S-CoB  (cytosol)
   Genes: (mcrG [MFER_RS03730] and mcrG [MFER_RS03985]) or (mcrA [MFER_RS03980] and mcrA [MFER_RS03735]) or (mcrB [MFER_RS04000] and mcrB [MFER_RS03720])
   KEGG R04541

12. Coenzyme B:coenzyme M:methanophenazine oxidoreductase, EC 1.8.98.1
   H+ + CoM-S-S-CoB + Dihydromethanophenazine => CoM + HTP + Methanophenazine  (cytosol)
   Genes: hdrB [MFER_RS03760] or hdrC [MFER_RS03765] or MFER_RS00950
   KEGG R04540

13. Methanol: coenzyme M methyltransferase, EC 2.1.1.-, 2.1.1.90
   Methanol + CoM => H2O + Methyl CoM  (cytosol)
   KEGG R09098

14. rxn07848, EC 1.5.1.-
   NADPH + 5,10-Methenyltetrahydromethanopterin => NADP + 5,10-Methylenetetrahydromethanopterin  (cytosol)
   KEGG R08059